Virion - Flavivirus and Alphavirus - Geotrypetes seraphini (Gaboon caecilian)
KEGG pathway gsh03264
Organism: Geotrypetes seraphini (Gaboon caecilian) (Eukaryotes > Animals > Amphibians > Gymnophiona)
Derived from the reference map by orthology, which does not show that the pathway is active here.
Class: Genetic Information Processing > Information processing in viruses

[Genes]
  TYRO3 (117363782): tyrosine-protein kinase receptor TYRO3 [K05116; EC 2.7.10.1]
  117358200: low affinity immunoglobulin epsilon Fc receptor-like isoform X1 [K06563]
  PHB1 (117347661): prohibitin 1 [K17080]
  117351830: hepatitis A virus cellular receptor 1 homolog [K20413]
  MXRA8 (117349363): matrix remodeling-associated protein 8 [K24402]
